EMBL GEMs Paenibacillus rhizosphaerae FSL R5 0378: Pyruvate metabolism
Organism: Paenibacillus rhizosphaerae FSL R5 0378
8 reactions and 8 genes.
The model file names no subsystems; reactions are grouped by the subsystem or pathway that their identifiers have in BiGG, VMH, KEGG or MetaCyc, so a group may be only a fragment of its pathway.

reaction | equation | compartment | EC | gene rule | PMID
ACKr: Acetate kinase | Acetate + ATP <-> Acetyl phosphate + ADP | cytosol | 2.7.2.15 | WP_076170888.1 | -
ACS: Acetyl-CoA synthetase | Acetate + ATP + Coenzyme A -> Acetyl-CoA + AMP + Diphosphate | cytosol | 6.2.1.1 | WP_076169909.1 | -
ACALD: Acetaldehyde dehydrogenase (acetylating) | Acetaldehyde + Coenzyme A + Nicotinamide adenine dinucleotide <-> Acetyl-CoA + H+ + Nicotinamide adenine dinucleotide - reduced | cytosol | 1.2.1.10 | WP_076168801.1 | -
ALR3: Aldose reductase (acetol) | Acetol + H+ + Nicotinamide adenine dinucleotide phosphate - reduced -> (S)-Propane-1,2-diol + Nicotinamide adenine dinucleotide phosphate | cytosol | - | - | -
PFL: Pyruvate formate lyase | Coenzyme A + Pyruvate -> Acetyl-CoA + Formate | cytosol | 2.3.1.54 | WP_076168797.1 or (WP_076168795.1 and WP_076168797.1) | -
PYRDC: Pyruvate decarboxylase | H+ + Pyruvate -> Acetaldehyde + CO2 | cytosol | 4.1.1.1 | WP_076166903.1 | -
ALCD2ir: Alcohol dehydrogenase  reverse rxn  acetaldehyde   ethanol | Acetaldehyde + H+ + Nicotinamide adenine dinucleotide - reduced -> Ethanol + Nicotinamide adenine dinucleotide | cytosol | 1.1.1.71 | WP_076167959.1 | -
ALCD2x: Alcohol dehydrogenase (ethanol) | Ethanol + Nicotinamide adenine dinucleotide <-> Acetaldehyde + H+ + Nicotinamide adenine dinucleotide - reduced | cytosol | 1.1.1.71 | WP_076167959.1 or WP_076173107.1 | -